Thiamine metabolism in Stobaculum longum ACC2
Subsystem of AGORA2 Stobaculum longum ACC2, a genome-scale metabolic model of Stobaculum longum ACC2, version 2.01. It holds 7 reactions and 8 genes.
Reactions are grouped by the subsystem they have in other AGORA2 strains.

1. thiazole phosphate synthesis (THZPSN)
   ATP + L-cysteine + 1-deoxy-D-xylulose 5-phosphate + L-tyrosine -> 4-Hydroxy-benzyl alcohol + 4-Methyl-5-(2-phosphoethyl)-thiazole + L-alanine + AMP + CO2 + H2O + H+ + Diphosphate  (cytoplasm)
   Genes: unknown genes and (HMPREF9623_RS06255 or HMPREF9623_RS10685 or HMPREF9623_RS03730) and unknown gene

2. thiamine-phosphate diphosphorylase (TMPPP), EC 2.5.1.3
   2-Methyl-4-amino-5-hydroxymethylpyrimidine diphosphate + 4-Methyl-5-(2-phosphoethyl)-thiazole + H+ -> Diphosphate + Thiamin monophosphate  (cytoplasm)
   Genes: HMPREF9623_RS02125

3. Thiamin Pyrophosphokinase (Ec 2.7.6.2) (TMDPK)
   ATP + Thiamin -> AMP + H+ + Thiamine diphosphate  (cytoplasm)
   Genes: HMPREF9623_RS00830

4. thiaminase (TMN), EC 3.5.99.2
   H2O + Thiamin -> 4-Amino-5-hydroxymethyl-2-methylpyrimidine + 4-Methyl-5-(2-hydroxyethyl)-thiazole + H+  (cytoplasm)
   Genes: HMPREF9623_RS00395

5. hydroxymethylpyrimidine kinase (ATP) (HMPK1), EC 2.7.1.49
   4-Amino-5-hydroxymethyl-2-methylpyrimidine + ATP -> 4-Amino-2-methyl-5-phosphomethylpyrimidine + ADP + H+  (cytoplasm)
   Genes: HMPREF9623_RS02120

6. phosphomethylpyrimidine kinase (PMPK), EC 2.7.4.7
   4-Amino-2-methyl-5-phosphomethylpyrimidine + ATP -> 2-Methyl-4-amino-5-hydroxymethylpyrimidine diphosphate + ADP  (cytoplasm)
   Genes: HMPREF9623_RS02120

7. hydroxyethylthiazole kinase (HETZK), EC 2.7.1.50
   4-Methyl-5-(2-hydroxyethyl)-thiazole + ATP -> 4-Methyl-5-(2-phosphoethyl)-thiazole + ADP + H+  (cytoplasm)
   Genes: HMPREF9623_RS02130

Genes: HMPREF9623_RS02130, HMPREF9623_RS02120, HMPREF9623_RS06255, HMPREF9623_RS10685, HMPREF9623_RS03730, HMPREF9623_RS00830, HMPREF9623_RS00395, HMPREF9623_RS02125